Organism: Oecophyllibacter saccharovorans Ha5, genome GCF_006542375.1 (Alphaproteobacteria); 3 of 11 orthologous groups of one pathway present.

- Upp, Uracil phosphoribosyltransferase (COG0035; EC 2.4.2.9): E3E11_RS01590 (WP_141450867.1, 224 aa)
- NrdB, Ribonucleotide reductase beta subunit (COG0208; EC 1.17.4.1): E3E11_RS00300 (WP_141450658.1, 340 aa)
- NrdA, Ribonucleotide reductase alpha subunit (COG0209; EC 1.17.4.1): E3E11_RS00305 (WP_231118924.1, 619 aa)
Not found in this genome: Cdd (COG0295), SsnA (COG0402), PyrR (COG2065), Udk (COG0572), DeoA (COG0213), Tdk (COG1435), Udp (COG2820), URH1 (COG1957)

Pathway or system: Pyrimidine salvage.
